A KEGG organism pathway
Organism: Athalia rosae (coleseed sawfly) (Eukaryotes > Animals > Insects > Hymenoptera)
Derived from the reference map by orthology, which does not show that the pathway is active here.

[Reactions]
* Dolichyl phosphate D-mannose + [Protein]-L-serine => (Man)1 (Ser/Thr)1. Dolichyl phosphate D-mannose + [Protein]-L-serine <=> Dolichyl phosphate + G13027 (R07620, EC 2.4.1.109). Catalysed by dolichyl-phosphate-mannose-protein mannosyltransferase: twisted (105686567), rt (105692193).
* (GalNAc)1 (GlcNAc)1 (Man)1 (Rib-ol)1 (P)2 (Ser/Thr)1 => (GalNAc)1 (GlcNAc)1 (Man)1 (Rib-ol)2 (P)3 (Ser/Thr)1. G13093 + CDP-ribitol <=> G13094 + CMP (R12295, EC 2.7.8.-). Catalysed by fukutin-related protein: 105686427.
* (GalNAc)1 (GlcNAc)1 (Man)1 (Rib-ol)2 (Xyl)1 (P)3 (Ser/Thr)1 => (GalNAc)1 (GlcA)1 (GlcNAc)1 (Man)1 (Rib-ol)2 (Xyl)1 (P)3 (Ser/Thr)1. G13095 + UDP-D-glucuronate <=> G13096 + UDP (R12296, EC 2.4.1.-). Catalysed by beta-1,4-glucuronyltransferase 1: 105692867.
* (GalNAc)1 (GlcA)1 (GlcNAc)1 (Man)1 (Rib-ol)2 (Xyl)1 (P)3 (Ser/Thr)1 => (GalNAc)1 (GlcA)1 (GlcNAc)1 (Man)1 (Rib-ol)2 (Xyl)2 (P)3 (Ser/Thr)1. G13096 + UDP-D-xylose <=> G13097 + UDP (R12297, EC 2.4.2.-). Catalysed by glycosyltransferase-like protein LARGE: 105693131.
* (GalNAc)1 (GlcA)1 (GlcNAc)1 (Man)1 (Rib-ol)2 (Xyl)2 (P)3 (Ser/Thr)1 => (GalNAc)1 (GlcA)2 (GlcNAc)1 (Man)1 (Rib-ol)2 (Xyl)2 (P)3 (Ser/Thr)1. G13097 + UDP-D-glucuronate <=> G13098 + UDP (R12298, EC 2.4.1.-). Catalysed by glycosyltransferase-like protein LARGE: 105693131.

[Other genes on the map]
* GlcAT-P (105684027): galactosylgalactosylxylosylprotein 3-beta-glucuronosyltransferase P [K10157; EC 2.4.1.135]

The pathway described above: Mannose type O-glycan biosynthesis - Athalia rosae (coleseed sawfly)
KEGG pathway aroa00515
Class: Metabolism > Glycan biosynthesis and metabolism
